S-adenosyl-L-methionine biosynthesis in Roseateles puraquae

Class: Amino-acid biosynthesis. Proteins placed by automatic annotation (unreviewed entries).

Sub-pathway: S-adenosyl-L-methionine from L-methionine
Step 1 of 1: methionine adenosyltransferase (EC 2.5.1.6). Genes: metK (CDO81_25385, A0A254MYH5)
  L-methionine + ATP + H2O = S-adenosyl-L-methionine + phosphate + diphosphate [RHEA:21080]
